# Benzoate degradation - Teichococcus cervicalis
KEGG pathway rcv00362
Organism: Teichococcus cervicalis (Prokaryotes > Bacteria > Alphaproteobacteria > Roseomonas)
Projected from a reference pathway through KEGG orthologs, so not all of it need apply to this organism.
Class: Metabolism > Xenobiotics biodegradation and metabolism

Catechol ortho-cleavage, catechol => 3-oxoadipate (module M00568, complete in this genome):
1. Catechol => cis,cis-Muconate. Catechol + Oxygen <=> cis,cis-Muconate (R00817, EC 1.13.11.1). Catalysed by catechol 1,2-dioxygenase: PFY06_21660.
2. cis,cis-Muconate <=> (S)-5-Oxo-2,5-dihydrofuran-2-acetate (R06989, EC 5.5.1.1). Catalysed by muconate cycloisomerase: PFY06_11140.
3. (S)-5-Oxo-2,5-dihydrofuran-2-acetate <=> 2-Oxo-2,3-dihydrofuran-5-acetate (R06990, EC 5.3.3.4). Catalysed by muconolactone D-isomerase: catC (PFY06_18350).
4. 2-Oxo-2,3-dihydrofuran-5-acetate => 3-Oxoadipate. 2-Oxo-2,3-dihydrofuran-5-acetate + H2O <=> 3-Oxoadipate (R02991, EC 3.1.1.24). Catalysed by 3-oxoadipate enol-lactonase / 4-carboxymuconolactone decarboxylase: pcaC (PFY06_12695).

Further reactions:
* Cyclohexane-1-carboxylate => trans-4-Hydroxycyclohexanecarboxylate. Cyclohexane-1-carboxylate + 2 Reduced ferredoxin + Oxygen + 2 H+ <=> trans-4-Hydroxycyclohexanecarboxylate + 2 Oxidized ferredoxin + H2O (R13327, EC 1.14.15.40). Catalysed by ferredoxin, 2Fe-2S: PFY06_10490.
* Catechol => 2-Hydroxymuconate semialdehyde. Catechol + Oxygen <=> 2-Hydroxymuconate semialdehyde (R00816, EC 1.13.11.2). Catalysed by catechol 2,3-dioxygenase: PFY06_01490.
* 3-Oxoadipate => 3-Oxoadipyl-CoA. Succinyl-CoA + 3-Oxoadipate <=> Succinate + 3-Oxoadipyl-CoA (R02990, EC 2.8.3.6). Catalysed by 3-oxoadipate CoA-transferase, alpha subunit: PFY06_18200, PFY06_04900; 3-oxoadipate CoA-transferase, beta subunit: PFY06_18195, PFY06_04895.
* 3-Oxoadipyl-CoA => Succinyl-CoA + Acetyl-CoA. Succinyl-CoA + Acetyl-CoA <=> CoA + 3-Oxoadipyl-CoA (R00829, EC 2.3.1.174). Catalysed by 3-oxoadipyl-CoA thiolase: pcaF (PFY06_04890).
* 3,4-Dihydroxybenzoate => 3-Carboxy-cis,cis-muconate. 3,4-Dihydroxybenzoate + Oxygen <=> 3-Carboxy-cis,cis-muconate (R01631, EC 1.13.11.3). Catalysed by protocatechuate 3,4-dioxygenase, alpha subunit: pcaG (PFY06_04930); protocatechuate 3,4-dioxygenase, beta subunit: pcaH (PFY06_04925).
* 3-Carboxy-cis,cis-muconate => 2-Carboxy-2,5-dihydro-5-oxofuran-2-acetate. 2-Carboxy-2,5-dihydro-5-oxofuran-2-acetate <=> 3-Carboxy-cis,cis-muconate (R03307, EC 5.5.1.2). Catalysed by 3-carboxy-cis,cis-muconate cycloisomerase: pcaB (PFY06_12700).
* 2-Carboxy-2,5-dihydro-5-oxofuran-2-acetate <=> 2-Oxo-2,3-dihydrofuran-5-acetate. 2-Carboxy-2,5-dihydro-5-oxofuran-2-acetate <=> 2-Oxo-2,3-dihydrofuran-5-acetate + CO2 (R03470, EC 4.1.1.44). Catalysed by 4-carboxymuconolactone decarboxylase: PFY06_19395, PFY06_19410; 3-oxoadipate enol-lactonase / 4-carboxymuconolactone decarboxylase: pcaC.
* 4-Hydroxybenzoate <=> 3,4-Dihydroxybenzoate. 4-Hydroxybenzoate + Oxygen + NADPH + H+ <=> 3,4-Dihydroxybenzoate + NADP+ + H2O (R01298, EC 1.14.13.2). Catalysed by p-hydroxybenzoate 3-monooxygenase: PFY06_04950.
* 3-Hydroxypimeloyl-CoA => 3-Oxopimeloyl-CoA. 3-Hydroxypimeloyl-CoA + NAD+ <=> 3-Oxopimeloyl-CoA + NADH + H+ (R05305, EC 1.1.1.35). Catalysed by 3-hydroxyacyl-CoA dehydrogenase: PFY06_02210.
* Glutaryl-CoA => Crotonoyl-CoA. Glutaryl-CoA + Electron-transferring flavoprotein <=> Crotonoyl-CoA + Reduced electron-transferring flavoprotein + CO2 (R02488, EC 1.3.8.6). Catalysed by glutaryl-CoA dehydrogenase: PFY06_15295.
* Crotonoyl-CoA => (S)-3-Hydroxybutanoyl-CoA. (S)-3-Hydroxybutanoyl-CoA <=> Crotonoyl-CoA + H2O (R03026, EC 4.2.1.17). Catalysed by enoyl-CoA hydratase: PFY06_17375.
* (S)-3-Hydroxybutanoyl-CoA => Acetoacetyl-CoA. (S)-3-Hydroxybutanoyl-CoA + NADP+ <=> Acetoacetyl-CoA + NADPH + H+ (R01976, EC 1.1.1.157). Catalysed by 3-hydroxybutyryl-CoA dehydrogenase: PFY06_15710.
* Acetoacetyl-CoA => Acetyl-CoA. 2 Acetyl-CoA <=> CoA + Acetoacetyl-CoA (R00238, EC 2.3.1.9). Catalysed by acetyl-CoA C-acetyltransferase: PFY06_16485, PFY06_17695, PFY06_02220, PFY06_04130.
* 3-Sulfocatechol => 2-Hydroxymuconate. 3-Sulfocatechol + Oxygen + H2O <=> 2-Hydroxymuconate + Sulfite (R07795, EC 1.13.11.2). Catalysed by catechol 2,3-dioxygenase: PFY06_01490.

Modules complete in this genome:
* Catechol ortho-cleavage, catechol => 3-oxoadipate (M00568)
